Chloroalkane and chloroalkene degradation - Alicyclobacillus acidoterrestris
KEGG pathway aaco00625
Organism: Alicyclobacillus acidoterrestris (Prokaryotes > Bacteria > Bacilli > Alicyclobacillus)
Projected from a reference pathway through KEGG orthologs, so not all of it need apply to this organism.
Class: Metabolism > Xenobiotics biodegradation and metabolism

Reactions:
* Formaldehyde => Formate. Formaldehyde + NAD+ + H2O <=> Formate + NADH + H+ (R00604, EC 1.2.1.46). Catalysed by glutathione-independent formaldehyde dehydrogenase: fdhA (K1I37_06095).
* Chloroacetaldehyde => Chloroacetic acid. Chloroacetaldehyde + NAD+ + H2O <=> Chloroacetic acid + NADH + H+ (R05286, EC 1.2.1.3). Catalysed by aldehyde dehydrogenase (NAD+): K1I37_18870.
* Chloroacetic acid => Glycolate. Chloroacetic acid + H2O <=> Glycolate + Hydrochloric acid (R05287, EC 3.8.1.2). Catalysed by 2-haloacid dehalogenase: K1I37_13625.
* trans-3-Chloro-2-propene-1-ol => trans-3-Chloroallyl aldehyde. trans-3-Chloro-2-propene-1-ol + NAD+ <=> trans-3-Chloroallyl aldehyde + NADH + H+ (R05233, EC 1.1.1.1). Catalysed by alcohol dehydrogenase: K1I37_00955; S-(hydroxymethyl)glutathione dehydrogenase / alcohol dehydrogenase: K1I37_06880; alcohol dehydrogenase, propanol-preferring: K1I37_18425.
* trans-3-Chloroallyl aldehyde => trans-3-Chloroacrylic acid. trans-3-Chloroallyl aldehyde + H2O <=> trans-3-Chloroacrylic acid + 2 H+ (R05237, EC 1.2.1.3). Catalysed by aldehyde dehydrogenase (NAD+): K1I37_18870.
* cis-3-Chloro-2-propene-1-ol => cis-3-Chloroallyl aldehyde. cis-3-Chloro-2-propene-1-ol + NAD+ <=> cis-3-Chloroallyl aldehyde + NADH + H+ (R05234, EC 1.1.1.1). Catalysed by alcohol dehydrogenase: K1I37_00955; S-(hydroxymethyl)glutathione dehydrogenase / alcohol dehydrogenase: K1I37_06880; alcohol dehydrogenase, propanol-preferring: K1I37_18425.
* cis-3-Chloroallyl aldehyde => cis-3-Chloroacrylic acid. cis-3-Chloroallyl aldehyde + H2O <=> cis-3-Chloroacrylic acid + 2 H+ (R05238, EC 1.2.1.3). Catalysed by aldehyde dehydrogenase (NAD+): K1I37_18870.
